Gut microbiome atlas model msp_0515: Phosphonate and phosphinate metabolism
Organism: unclassified Clostridium (metagenomic species pangenome msp_0515)
3 reactions.
The model file names no subsystems; reactions are grouped by the subsystem or pathway that their identifiers have in BiGG, VMH, KEGG or MetaCyc, so a group may be only a fragment of its pathway.

1. Phosphoenolpyruvate 2,3-phosphonomutase, EC 5.4.2.9
   Phosphoenolpyruvate → H+ + 3-Phosphonopyruvate  (cytosol)

2. (2-Aminoethyl)phosphonate:pyruvate aminotransferase, EC 2.6.1.37
   Pyruvate + Ciliatine ⇌ L-Alanine + Phosphonoacetaldehyde  (cytosol)

3. acetyl-CoA:demethylphosphinothricin N-acetyltransferase, EC 2.3.1.-, 2.3.1.183
   Acetyl-CoA + Demethylphosphinothricin ⇌ CoA + N-Adpt  (cytosol)